Organism: Bradyrhizobium centrolobii. Proteins placed by automatic annotation (unreviewed entries).

Sub-pathway: formate from formaldehyde (glutathione route)
Step 1 of 3: S-(hydroxymethyl)glutathione synthase (EC 4.4.1.22). Genes: gfa (AYJ54_45220, A0A176YZS6)
  S-(hydroxymethyl)glutathione = glutathione + formaldehyde [RHEA:22488]

Pathway: formaldehyde degradation (one-carbon metabolism) in Bradyrhizobium centrolobii.
